Organism: Sparus aurata. Proteins placed by automatic annotation (unreviewed entries).

Sub-pathway: (S)-allantoin from urate
Step 1 of 3: factor independent urate hydroxylase (EC 1.7.3.3). Genes: uox (A0A671YRD6)
  urate + O2 + H2O = 5-hydroxyisourate + H2O2 [RHEA:21368]
Step 3 of 3: 2-oxo-4-hydroxy-4-carboxy-5-ureidoimidazoline decarboxylase (EC 4.1.1.97). Genes: urad (A0A671TX04)
  5-hydroxy-2-oxo-4-ureido-2,5-dihydro-1H-imidazole-5-carboxylate + H(+) = (S)-allantoin + CO2 [RHEA:26301]

Pathway: urate degradation (purine metabolism) in Sparus aurata.
